# Valine, leucine and isoleucine degradation - Acidiphilium cryptum
KEGG pathway acr00280
Organism: Acidiphilium cryptum (Prokaryotes > Bacteria > Alphaproteobacteria > Acidiphilium)
The steps and any description are KEGG's general ones. This genome's genes are matched to them by orthology.
Class: Metabolism > Amino acid metabolism

Leucine degradation, leucine => acetoacetate + acetyl-CoA (module M00036, partly present):
(1) L-Leucine <=> 4-Methyl-2-oxopentanoate. L-Leucine + 2-Oxoglutarate <=> 4-Methyl-2-oxopentanoate + L-Glutamate (R01090, EC 2.6.1.42). Catalysed by branched-chain amino acid aminotransferase: Acry_0850.
(2) 4-Methyl-2-oxopentanoate + Enzyme N6-(lipoyl)lysine => [Dihydrolipoyllysine-residue (2-methylpropanoyl)transferase] S-(3-methylbutanoyl)dihydrolipoyllysine. Reaction R07601 then R07602. No gene is listed for this step.
(3) [Dihydrolipoyllysine-residue (2-methylpropanoyl)transferase] S-(3-methylbutanoyl)dihydrolipoyllysine => 3-Methylbutanoyl-CoA + Enzyme N6-(dihydrolipoyl)lysine. Reaction R04097. No gene is listed for this step.
(4) Enzyme N6-(dihydrolipoyl)lysine => Enzyme N6-(lipoyl)lysine. Enzyme N6-(dihydrolipoyl)lysine + NAD+ <=> Enzyme N6-(lipoyl)lysine + NADH + H+ (R07618, EC 1.8.1.4). Catalysed by dihydrolipoyl dehydrogenase: Acry_1621, Acry_2823.
(5) From the product of step 3: 3-Methylbutanoyl-CoA => 3-Methylcrotonyl-CoA. 3-Methylbutanoyl-CoA + FAD <=> 3-Methylcrotonyl-CoA + FADH2 (R04095, EC 1.3.8.4, 1.3.8.7). Catalysed by acyl-CoA dehydrogenase: Acry_2113, Acry_2577; isovaleryl-CoA dehydrogenase: Acry_2188.
(6) 3-Methylcrotonyl-CoA => 3-Methylglutaconyl-CoA. ATP + 3-Methylcrotonyl-CoA + HCO3- <=> ADP + Orthophosphate + 3-Methylglutaconyl-CoA (R04138, EC 6.4.1.4). Catalysed by 3-methylcrotonyl-CoA carboxylase alpha subunit: Acry_1514; 3-methylcrotonyl-CoA carboxylase beta subunit: Acry_1516.
(7) 3-Methylglutaconyl-CoA <=> (S)-3-Hydroxy-3-methylglutaryl-CoA. (S)-3-Hydroxy-3-methylglutaryl-CoA <=> 3-Methylglutaconyl-CoA + H2O (R02085, EC 4.2.1.18). Catalysed by methylglutaconyl-CoA hydratase: Acry_1515.
(8) (S)-3-Hydroxy-3-methylglutaryl-CoA => Acetoacetate. (S)-3-Hydroxy-3-methylglutaryl-CoA <=> Acetyl-CoA + Acetoacetate (R01360, EC 4.1.3.4). Catalysed by hydroxymethylglutaryl-CoA lyase: Acry_2695.

Further reactions:
(S)-2-Methylbutanoyl-CoA => 2-Methylbut-2-enoyl-CoA. (S)-2-Methylbutanoyl-CoA + Acceptor <=> 2-Methylbut-2-enoyl-CoA + Reduced acceptor (R03172, EC 1.3.8.7). Catalysed by acyl-CoA dehydrogenase: Acry_2113, Acry_2577.
2-Methylbut-2-enoyl-CoA => (2S,3S)-3-Hydroxy-2-methylbutanoyl-CoA. (2S,3S)-3-Hydroxy-2-methylbutanoyl-CoA <=> 2-Methylbut-2-enoyl-CoA + H2O (R04204, EC 4.2.1.17). Catalysed by enoyl-CoA hydratase: Acry_1450.
2-Methylacetoacetyl-CoA => Propanoyl-CoA + Acetyl-CoA. Propanoyl-CoA + Acetyl-CoA <=> CoA + 2-Methylacetoacetyl-CoA (R00927, EC 2.3.1.16). Catalysed by acetyl-CoA acyltransferase: Acry_0005, Acry_1576.
Acetyl-CoA <=> Acetoacetyl-CoA. 2 Acetyl-CoA <=> CoA + Acetoacetyl-CoA (R00238, EC 2.3.1.16, 2.3.1.9). Catalysed by acetyl-CoA C-acetyltransferase: Acry_1257, Acry_1576, Acry_2256, Acry_2397; acetyl-CoA acyltransferase: Acry_0005, Acry_1576.
2-Methylpropanoyl-CoA => 2-Methylprop-2-enoyl-CoA. 2-Methylpropanoyl-CoA + Acceptor <=> 2-Methylprop-2-enoyl-CoA + Reduced acceptor (R02661, EC 1.3.8.7). Catalysed by acyl-CoA dehydrogenase: Acry_2113, Acry_2577.
2-Methylprop-2-enoyl-CoA => (S)-3-Hydroxyisobutyryl-CoA. 2-Methylprop-2-enoyl-CoA + H2O <=> (S)-3-Hydroxyisobutyryl-CoA (R04224, EC 4.2.1.17). Catalysed by enoyl-CoA hydratase: Acry_1450.
(S)-3-Hydroxyisobutyrate <=> (S)-Methylmalonate semialdehyde. (S)-3-Hydroxyisobutyrate + NAD+ <=> (S)-Methylmalonate semialdehyde + NADH + H+ (R05066, EC 1.1.1.31). Catalysed by 3-hydroxyisobutyrate dehydrogenase: Acry_0367, Acry_0625, Acry_2697, Acry_3405, Acry_3409.
(S)-Methylmalonate semialdehyde => Methylmalonate. (S)-Methylmalonate semialdehyde + NAD+ + H2O <=> Methylmalonate + NADH + H+ (R03869, EC 1.2.1.3). Catalysed by aldehyde dehydrogenase (NAD+): Acry_1254.
3-Methylcrotonyl-CoA <=> 3-Hydroxyisovaleryl-CoA. 3-Hydroxyisovaleryl-CoA <=> 3-Methylcrotonyl-CoA + H2O (R04137, EC 4.2.1.17). Catalysed by enoyl-CoA hydratase: Acry_1450.
Acetoacetate <=> Acetoacetyl-CoA. Succinyl-CoA + Acetoacetate <=> Succinate + Acetoacetyl-CoA (R00410, EC 2.8.3.5). Catalysed by 3-oxoacid CoA-transferase subunit A: Acry_2257; 3-oxoacid CoA-transferase subunit B: Acry_2258.
L-Valine <=> 3-Methyl-2-oxobutanoic acid. L-Valine + 2-Oxoglutarate <=> 3-Methyl-2-oxobutanoic acid + L-Glutamate (R01214, EC 2.6.1.42). Catalysed by branched-chain amino acid aminotransferase: Acry_0850.
2-Methyl-3-oxopropanoate => Propanoyl-CoA. 2-Methyl-3-oxopropanoate + CoA + NAD+ <=> Propanoyl-CoA + CO2 + NADH + H+ (R00922, EC 1.2.1.27). Catalysed by malonate-semialdehyde dehydrogenase (acetylating) / methylmalonate-semialdehyde dehydrogenase: Acry_1791, Acry_3021.
L-Isoleucine <=> (S)-3-Methyl-2-oxopentanoic acid. L-Isoleucine + 2-Oxoglutarate <=> (S)-3-Methyl-2-oxopentanoic acid + L-Glutamate (R02199, EC 2.6.1.42). Catalysed by branched-chain amino acid aminotransferase: Acry_0850.
L-3-Aminoisobutanoate <=> (S)-Methylmalonate semialdehyde. L-Alanine + (S)-Methylmalonate semialdehyde <=> Pyruvate + L-3-Aminoisobutanoate (R04187, EC 2.6.1.18). Catalysed by beta-alanine--pyruvate transaminase: Acry_1964.
L-3-Aminoisobutanoate <=> (S)-Methylmalonate semialdehyde. L-3-Aminoisobutanoate + 2-Oxoglutarate <=> (S)-Methylmalonate semialdehyde + L-Glutamate (R04188, EC 2.6.1.22). Catalysed by 4-aminobutyrate aminotransferase / (S)-3-amino-2-methylpropionate transaminase / 5-aminovalerate transaminase: Acry_2259.

Compounds on the reference map, across all species:
Acetyl-CoA; Thiamin diphosphate; Succinyl-CoA; Propanoyl-CoA; L-Leucine; 3-Methyl-2-oxobutanoic acid; Acetoacetate; L-Valine; 4-Methyl-2-oxopentanoate; Acetoacetyl-CoA; 2-Methyl-3-oxopropanoate; (S)-3-Hydroxy-3-methylglutaryl-CoA; L-Isoleucine; 2-Methylpropanoyl-CoA; (S)-3-Methyl-2-oxopentanoic acid; (S)-Methylmalonyl-CoA; (R)-3-Amino-2-methylpropanoate; (R)-Methylmalonyl-CoA; Methylmalonate; 3-Methylbutanoyl-CoA; 3-Methylcrotonyl-CoA; 3-Methylglutaconyl-CoA; L-3-Aminoisobutanoate; 2-Methylacetoacetyl-CoA; 2-Methylbut-2-enoyl-CoA; 2-Methylprop-2-enoyl-CoA; (2S,3S)-3-Hydroxy-2-methylbutanoyl-CoA; Branched chain fatty acid; 3-Hydroxyisovaleryl-CoA; (S)-3-Hydroxyisobutyryl-CoA; (S)-3-Hydroxyisobutyrate; (S)-Methylmalonate semialdehyde; Enzyme N6-(lipoyl)lysine; Enzyme N6-(dihydrolipoyl)lysine; 3-Methyl-1-hydroxybutyl-ThPP; [Dihydrolipoyllysine-residue (2-methylpropanoyl)transferase] S-(3-methylbutanoyl)dihydrolipoyllysine; 2-Methyl-1-hydroxypropyl-ThPP; [Dihydrolipoyllysine-residue (2-methylpropanoyl)transferase] S-(2-methylpropanoyl)dihydrolipoyllysine; 2-Methyl-1-hydroxybutyl-ThPP; [Dihydrolipoyllysine-residue (2-methylpropanoyl)transferase] S-(2-methylbutanoyl)dihydrolipoyllysine; (S)-2-Methylbutanoyl-CoA; 3-Hydroxyisovalerate

Related pathways:
Citrate cycle (TCA cycle); Pyrimidine metabolism; Valine, leucine and isoleucine biosynthesis; Propanoate metabolism; Terpenoid backbone biosynthesis
